Organism: candidate division MSBL1 archaeon SCGC-AAA261F17. Proteins placed by automatic annotation (unreviewed entries).

Sub-pathway: isopentenyl diphosphate from (R)-mevalonate
Step 1 of 3: mevalonate kinase (EC 2.7.1.36). Genes: mvk (AKJ44_01795, A0A133V665)
  (R)-mevalonate + ATP = (R)-5-phosphomevalonate + ADP + H(+) [RHEA:17065]

Pathway: isopentenyl diphosphate biosynthesis via mevalonate pathway (isoprenoid biosynthesis) in candidate division MSBL1 archaeon SCGC-AAA261F17.
